One subsystem of Solanum_lycopersicum_SEED_model (samseaver/Plant_Metabolomics_Chapter), a genome-scale metabolic model of Solanum lycopersicum: 5 reactions and 16 genes.
The model file names no subsystems; reactions are grouped by the subsystem or pathway that their identifiers have in BiGG, VMH, KEGG or MetaCyc, so a group may be only a fragment of its pathway.

reaction | equation | compartment | EC | gene rule | PMID
acyl coa transferase (c18:1(c9)) | ATP + CoA + Oleate -> PPi + AMP + H+ + cis-octadec-9-enoyl-coa | endoplasmic_Reticulum_0 | 6.2.1.3 | Solyc09g075770.1.1 or Solyc01g109180.2.1 or Solyc08g082280.2.1 or Solyc07g045290.2.1 or Solyc01g095750.2.1 or Solyc08g008310.2.1 or Solyc09g075790.2.1 or Solyc12g009040.1.1 or Solyc01g079240.2.1 or Solyc11g018580.1.1 or Solyc01g099100.2.1 | -
acyl coa transferase (c18:1(c9)) | ATP + CoA + Oleate -> PPi + AMP + H+ + cis-octadec-9-enoyl-coa | peroxisome_0 | 6.2.1.3 | Solyc09g075770.1.1 or Solyc01g109180.2.1 or Solyc08g082280.2.1 or Solyc07g045290.2.1 or Solyc01g095750.2.1 or Solyc08g008310.2.1 or Solyc09g075790.2.1 or Solyc12g009040.1.1 or Solyc01g079240.2.1 or Solyc11g018580.1.1 or Solyc01g099100.2.1 | -
RXN-7903 | O2 + Stearoyl-[acyl-carrier protein] + Reduced-ferredoxins <-> 2 H2O + O-(S-(9Z)-octadecenoylpantetheine-4'-phosphoryl)-L-serine residue + Oxidized-ferredoxins | stroma_0 | 1.14.19.2 | Solyc06g053480.2.1 or Solyc11g008680.1.1 or Solyc03g063110.2.1 | -
oleoyl acyl carrier protein hydrolase d0 | H2O + H+ + O-(S-(9Z)-octadecenoylpantetheine-4'-phosphoryl)-L-serine residue <-> Oleate + ACP | stroma_0 | 3.1.2.14 | Solyc06g083380.2.1 or Solyc12g006930.1.1 | -
acyl coa transferase (c18:1(c9)) | ATP + CoA + Oleate -> PPi + AMP + H+ + cis-octadec-9-enoyl-coa | stroma_0 | 6.2.1.3 | Solyc09g075770.1.1 or Solyc01g109180.2.1 or Solyc08g082280.2.1 or Solyc07g045290.2.1 or Solyc01g095750.2.1 or Solyc08g008310.2.1 or Solyc09g075790.2.1 or Solyc12g009040.1.1 or Solyc01g079240.2.1 or Solyc11g018580.1.1 or Solyc01g099100.2.1 | -

Genes: Solyc09g075770.1.1, Solyc01g109180.2.1, Solyc08g082280.2.1, Solyc07g045290.2.1, Solyc01g095750.2.1, Solyc08g008310.2.1, Solyc09g075790.2.1, Solyc12g009040.1.1, Solyc01g079240.2.1, Solyc11g018580.1.1, Solyc01g099100.2.1, Solyc06g083380.2.1, Solyc12g006930.1.1, Solyc06g053480.2.1, Solyc11g008680.1.1, Solyc03g063110.2.1

Subsystem: oleate biosynthesis I (plants)